Organism: Eragrostis tef
Source: PlantRegMap
Method: promoter scan with the factor's binding motif, no further support

Genes with the motif in their promoter (135):
augustus_masked-scaffold10003-abinit-gene-0.1, augustus_masked-scaffold17594-abinit-gene-0.0, augustus_masked-scaffold1903-abinit-gene-0.4, augustus_masked-scaffold1906-abinit-gene-1.8, augustus_masked-scaffold1906-abinit-gene-3.4, augustus_masked-scaffold3801-abinit-gene-0.3, augustus_masked-scaffold390-abinit-gene-1.1, augustus_masked-scaffold6425-abinit-gene-3.1, augustus_masked-scaffold8032-abinit-gene-0.1, maker-scaffold10287-augustus-gene-0.37, maker-scaffold11158-augustus-gene-0.32, maker-scaffold11348-snap-gene-0.9, maker-scaffold118-augustus-gene-0.25, maker-scaffold1197-augustus-gene-3.47, maker-scaffold1407-snap-gene-0.34, maker-scaffold1419-augustus-gene-0.28, maker-scaffold1419-snap-gene-0.42, maker-scaffold14207-snap-gene-0.0, maker-scaffold1468-augustus-gene-0.32, maker-scaffold15-augustus-gene-0.38, maker-scaffold15-snap-gene-0.49, maker-scaffold15180-augustus-gene-0.2, maker-scaffold15326-augustus-gene-0.22, maker-scaffold1540-augustus-gene-0.27, maker-scaffold1540-snap-gene-0.33,
maker-scaffold165-snap-gene-0.36, maker-scaffold172-snap-gene-0.32, maker-scaffold17332-snap-gene-0.5, maker-scaffold1765-augustus-gene-0.12, maker-scaffold18116-augustus-gene-0.14, maker-scaffold1822-augustus-gene-1.38, maker-scaffold1822-snap-gene-1.57, maker-scaffold1906-snap-gene-3.41, maker-scaffold231-augustus-gene-0.32, maker-scaffold2390-snap-gene-0.19, maker-scaffold2397-augustus-gene-1.33, maker-scaffold240-augustus-gene-0.36, maker-scaffold2525-snap-gene-0.40, maker-scaffold2550-snap-gene-0.47, maker-scaffold2655-snap-gene-1.39, maker-scaffold2670-snap-gene-0.26, maker-scaffold271-augustus-gene-1.33, maker-scaffold2828-snap-gene-1.21, maker-scaffold2880-snap-gene-0.33, maker-scaffold2906-snap-gene-1.45, maker-scaffold2910-snap-gene-3.36, maker-scaffold3013-augustus-gene-0.5, maker-scaffold313-snap-gene-0.26, maker-scaffold3159-augustus-gene-1.45, maker-scaffold3287-augustus-gene-0.32,
maker-scaffold3327-augustus-gene-0.25, maker-scaffold3365-augustus-gene-0.32, maker-scaffold3472-snap-gene-0.25, maker-scaffold3598-snap-gene-0.46, maker-scaffold3667-augustus-gene-0.12, maker-scaffold3851-snap-gene-1.64, maker-scaffold3908-augustus-gene-1.31, maker-scaffold3955-augustus-gene-0.17, maker-scaffold399-snap-gene-0.43, maker-scaffold405-snap-gene-1.31, maker-scaffold4142-augustus-gene-0.21, maker-scaffold4203-augustus-gene-1.35, maker-scaffold426-augustus-gene-1.32, maker-scaffold426-snap-gene-1.47, maker-scaffold4316-augustus-gene-1.42, maker-scaffold4393-snap-gene-0.26, maker-scaffold4515-augustus-gene-0.33, maker-scaffold462-snap-gene-2.41, maker-scaffold4637-augustus-gene-0.30, maker-scaffold4674-augustus-gene-0.39, maker-scaffold4832-snap-gene-0.23, maker-scaffold4892-augustus-gene-1.29, maker-scaffold4919-augustus-gene-0.43, maker-scaffold492-snap-gene-0.26, maker-scaffold5202-snap-gene-0.54,
maker-scaffold5436-snap-gene-0.37, maker-scaffold5524-snap-gene-1.64, maker-scaffold5600-snap-gene-1.53, maker-scaffold5617-augustus-gene-2.30, maker-scaffold5643-augustus-gene-1.27, maker-scaffold5667-snap-gene-0.37, maker-scaffold5674-snap-gene-0.40, maker-scaffold5712-snap-gene-1.43, maker-scaffold5733-augustus-gene-0.23, maker-scaffold5889-augustus-gene-0.30, maker-scaffold5973-snap-gene-0.33, maker-scaffold5995-snap-gene-1.44, maker-scaffold6083-snap-gene-0.22, maker-scaffold6160-augustus-gene-0.25, maker-scaffold620-augustus-gene-1.14, maker-scaffold6231-snap-gene-0.35, maker-scaffold624-augustus-gene-0.40, maker-scaffold629-augustus-gene-4.18, maker-scaffold6292-snap-gene-0.30, maker-scaffold6332-snap-gene-0.15, maker-scaffold643-snap-gene-1.47, maker-scaffold6435-augustus-gene-0.44, maker-scaffold6539-augustus-gene-1.10, maker-scaffold661-augustus-gene-0.24, maker-scaffold6641-snap-gene-0.39,
maker-scaffold6715-augustus-gene-0.11, maker-scaffold6836-augustus-gene-0.34, maker-scaffold6912-snap-gene-0.35, maker-scaffold7004-augustus-gene-0.5, maker-scaffold7208-augustus-gene-0.26, maker-scaffold7268-augustus-gene-0.46, maker-scaffold7379-augustus-gene-0.39, maker-scaffold746-augustus-gene-0.41, maker-scaffold7527-snap-gene-0.27, maker-scaffold7636-snap-gene-0.25, maker-scaffold77-snap-gene-0.25, maker-scaffold7809-augustus-gene-0.23, maker-scaffold781-augustus-gene-5.35, maker-scaffold8-augustus-gene-0.45, maker-scaffold8-augustus-gene-0.50, maker-scaffold8213-augustus-gene-0.40, maker-scaffold8314-snap-gene-0.34, maker-scaffold8756-augustus-gene-0.12, maker-scaffold8816-augustus-gene-0.38, maker-scaffold8816-snap-gene-0.41, maker-scaffold8878-snap-gene-0.27, maker-scaffold9471-snap-gene-0.29, maker-scaffold960-snap-gene-0.28, maker-scaffold982-snap-gene-0.45, snap_masked-scaffold1020-abinit-gene-0.28,
snap_masked-scaffold11065-abinit-gene-0.6, snap_masked-scaffold1850-abinit-gene-1.28, snap_masked-scaffold2966-abinit-gene-0.19, snap_masked-scaffold3392-abinit-gene-0.27, snap_masked-scaffold3665-abinit-gene-0.11, snap_masked-scaffold4271-abinit-gene-0.16, snap_masked-scaffold5427-abinit-gene-0.3, snap_masked-scaffold624-abinit-gene-0.15, snap_masked-scaffold816-abinit-gene-0.23, snap_masked-scaffold8775-abinit-gene-1.7

Regulon: maker-scaffold7346-augustus-gene-0.19 targets
